# Biotin metabolism - Neptunomonas phycophila Scap09
KEGG pathway nphy00780
Organism: Neptunomonas phycophila Scap09 (Prokaryotes > Bacteria > other Gammaproteobacteria > Oceanospirillales)
Derived from the reference map by orthology, which does not show that the pathway is active here.
Only part of this genome's gene assignments is listed here.
Class: Metabolism > Metabolism of cofactors and vitamins

Reactions:
Malonyl-[acp] methyl ester => 3-Ketoglutaryl-[acp] methyl ester. Malonyl-[acp] methyl ester + Malonyl-[acyl-carrier protein] <=> 3-Ketoglutaryl-[acp] methyl ester + CO2 + Acyl-carrier protein (R10115, EC 2.3.1.179). Catalysed by 3-oxoacyl-[acyl-carrier-protein] synthase II: fabF (FLM49_09770).
Glutaryl-[acp] methyl ester => 3-Ketopimeloyl-[acp] methyl ester. Glutaryl-[acp] methyl ester + Malonyl-[acyl-carrier protein] <=> 3-Ketopimeloyl-[acp] methyl ester + CO2 + Acyl-carrier protein (R10119, EC 2.3.1.179). Catalysed by 3-oxoacyl-[acyl-carrier-protein] synthase II: fabF.
